Protein translocation > endoplasmic reticulum > co-translational insertion system > accessory component Sec62
Durio zibethinus, MapMan bin assignment (PLAZA 5.0)

Identifier: 23.3.1.4
Parent bin: Protein translocation > endoplasmic reticulum > co-translational insertion system

Genes assigned to this bin (2):
- Duzib150G1120
- Duzib168G0314
